# Protein biosynthesis > mRNA quality control > NGD No-Go Decay > DOM34-HBS1 aberrant mRNA detection complex > component DOM34/LML1

Organism: Helianthus annuus
Source: MapMan bin assignment (PLAZA 5.0)

Genes assigned to this bin (1):
- HanXRQChr05g0156871

Identifier: 17.3.3.1.1
Parent bin: Protein biosynthesis > mRNA quality control > NGD No-Go Decay > DOM34-HBS1 aberrant mRNA detection complex
